Organism: Wansuia hejianensis NSJ-29, genome GCF_014337215.1 (Clostridia); 7 of 9 orthologous groups of one pathway present.

- FolE, GTP cyclohydrolase I (COG0302; EC 3.5.4.16): H9Q79_RS02640 (WP_118642248.1, 185 aa)
  GTP + H2O = 7,8-dihydroneopterin 3'-triphosphate + formate + H(+)
- NIF3, GTP cyclohydrolase II (COG0327; EC 3.5.4.16): H9Q79_RS03445 (WP_249329198.1, 263 aa)
  GTP + H2O = 7,8-dihydroneopterin 3'-triphosphate + formate + H(+)
- FolB, Dihydroneopterin aldolase (COG1539; EC 4.1.2.25): H9Q79_RS02655 (WP_249329139.1, 273 aa)
  7,8-dihydroneopterin = 6-hydroxymethyl-7,8-dihydropterin + glycolaldehyde
- FolK, 7,8-dihydro-6-hydroxymethylpterin-pyrophosphokinase (COG0801; EC 2.7.6.3): H9Q79_RS02655 (WP_249329139.1, 273 aa)
  6-hydroxymethyl-7,8-dihydropterin + ATP = (7,8-dihydropterin-6-yl)methyl diphosphate + AMP + H(+)
- FolP, Dihydropteroate synthase (COG0294; EC 2.5.1.15): H9Q79_RS02650 (WP_118642246.1, 268 aa)
  (7,8-dihydropterin-6-yl)methyl diphosphate + 4-aminobenzoate = 7,8-dihydropteroate + diphosphate
- FolC, Folylpolyglutamate synthase/Dihydrofolate synthase (COG0285; EC 6.3.2.12;EC 6.3.2.17): H9Q79_RS03540 (WP_118645887.1, 430 aa), H9Q79_RS11750 (WP_249328356.1, 436 aa)
  7,8-dihydropteroate + L-glutamate + ATP = 7,8-dihydrofolate + ADP + phosphate + H(+); (6S)-5,6,7,8-tetrahydrofolyl-(gamma-L-Glu)(n) + L-glutamate + ATP = (6S)-5,6,7,8-tetrahydrofolyl-(gamma-L-Glu)(n+1) + ADP + phosphate + H(+)
- FolA, Dihydrofolate reductase (COG0262; EC 1.5.1.3): H9Q79_RS08050 (WP_118646037.1, 166 aa)
  (6S)-5,6,7,8-tetrahydrofolate + NADP(+) = 7,8-dihydrofolate + NADPH + H(+)
Not found in this genome: FolE2 (COG1469), PhoA (COG1785)

Pathway or system: Folate biosynthesis.
